Fatty acid beta-oxidation in Naganishia liquefaciens

Class: Lipid metabolism. Proteins placed by automatic annotation (unreviewed entries).

Member: beta-ketoacyl-[acyl-carrier-protein] synthase I (EC 2.3.1.41); 3-oxoacyl-[acyl-carrier-protein] reductase (EC 1.1.1.100). Genes: NliqN6_2036 (A0A8H3TRG6)
  a fatty acyl-[ACP] + malonyl-[ACP] + H(+) = a 3-oxoacyl-[ACP] + holo-[ACP] + CO2 [RHEA:22836]
  a (3R)-hydroxyacyl-[ACP] + NADP(+) = a 3-oxoacyl-[ACP] + NADPH + H(+) [RHEA:17397]
Other members. Genes: NliqN6_1397 (A0A8H3TPU6), NliqN6_1133 (A0A8H3YEG3)
